# Flavone and flavonol biosynthesis - Oryza brachyantha (malo sina)
KEGG pathway obr00944
Organism: Oryza brachyantha (malo sina) (Eukaryotes > Plants > Monocots > Grass family)
Genes are placed on KEGG's reference pathway by orthology. The organism may not use every step.
Class: Metabolism > Biosynthesis of other secondary metabolites

Reactions:
* Apigenin => Luteolin. Apigenin + [Reduced NADPH---hemoprotein reductase] + Oxygen <=> Luteolin + [Oxidized NADPH---hemoprotein reductase] + H2O (R06537, EC 1.14.14.81, 1.14.14.82). Catalysed by flavonoid 3'-monooxygenase: 102716721, 102704205; flavonoid 3',5'-hydroxylase: 102721818.
* Kaempferol => Quercetin. Kaempferol + [Reduced NADPH---hemoprotein reductase] + Oxygen <=> Quercetin + [Oxidized NADPH---hemoprotein reductase] + H2O (R06538, EC 1.14.14.81, 1.14.14.82). Catalysed by flavonoid 3'-monooxygenase: 102716721, 102704205; flavonoid 3',5'-hydroxylase: 102721818.
* Isoquercitrin => Rutin. Isoquercitrin + UDP-L-rhamnose <=> Rutin + UDP (R04900, EC 2.4.1.159). Catalysed by flavonol-3-O-glucoside L-rhamnosyltransferase: 102707242.
* Quercetin => Myricetin. Quercetin + [Reduced NADPH---hemoprotein reductase] + Oxygen <=> Myricetin + [Oxidized NADPH---hemoprotein reductase] + H2O (R10258, EC 1.14.14.81). Catalysed by flavonoid 3',5'-hydroxylase: 102721818.
* Kaempferol 3-O-glucoside => Kaempferol-3-O-rutinoside. Kaempferol 3-O-glucoside + UDP-L-rhamnose <=> Kaempferol-3-O-rutinoside + UDP (R12046, EC 2.4.1.159). Catalysed by flavonol-3-O-glucoside L-rhamnosyltransferase: 102707242.
